Vitamin E biosynthesis

Organism: Lolium perenne
Source: Plant Reactome R-LPR-1119287; GO: vitamin E biosynthetic process (GO:0010189)

Inferred computationally, by protein orthology, from the curated rice pathway; names of forms and residue numbers follow that pathway's proteins.

Part of: Cofactor biosyntheses

Steps (the source gives no order):

Step 1. Conversion of HPP to HGTA
Reaction: HPP + O2 → CO2 + HGTA
Location: cytosol
Enzyme or catalyst: KYUSg_chr6.25035, 4-hydroxyphenylpyruvate dioxygenase activity (EC 1.13.11.27)
Where:
  HPP = 3-(4-hydroxyphenyl)pyruvate
  HGTA = homogentisate
Follows, from another pathway: Tyrosine aminotransferase (in tyrosine degradation I)
Leads on, in another pathway, to: Homogentisate 1,2-dioxygenase (in tyrosine degradation I)

Step 2. Conversion of MPBQ to DMPBQ
Reaction: 2-methyl-6-phytyl-1,4-benzoquinone + AdoMet → 2,3-dimethyl-6-phytyl-1,4-benzoquinone + AdoHcy
Location: chloroplast stroma
Enzyme or catalyst: KYUSg_contig_319.543 [chloroplast inner membrane], methyltransferase activity (EC 2.1.1)
Where:
  2-methyl-6-phytyl-1,4-benzoquinone = (R,R)-2-methyl-6-phytylhydroquinone
  AdoMet = S-adenosyl-L-methionine zwitterion
  2,3-dimethyl-6-phytyl-1,4-benzoquinone = (R,R)-2,3-dimethyl-6-phytylhydroquinone
  AdoHcy = S-adenosyl-L-homocysteine zwitterion

Step 3. Conversion of gamma-tocopherol to alpha-tocopherol
Reaction: AdoMet + gamma-tocopherol → AdoHcy + alpha-tocopherol
Location: chloroplast stroma
Where:
  alpha-tocopherol = (R,R,R)-alpha-tocopherol

Step 4. Conversion of delta-tocopherol to beta-tocopherol
Reaction: delta-tocopherol + AdoMet → beta-tocopherol + AdoHcy
Location: chloroplast stroma
Enzyme or catalyst: LOC127306535, tocopherol C-methyltransferase activity (EC 2.1.1.95)

Members (3): KYUSg_chr6.25035, KYUSg_contig_319.543, LOC127306535